ORGLA03G0330500 targets (part 1 of 2)
Oryza glaberrima, PlantRegMap

Genes with the motif in their promoter (2329):
EPlOGLG00000000192, EPlOGLG00000000273, EPlOGLG00000000275, EPlOGLG00000000332, EPlOGLG00000000333, EPlOGLG00000000336, EPlOGLG00000000337, EPlOGLG00000000389, EPlOGLG00000000443, EPlOGLG00000000527, EPlOGLG00000000587, EPlOGLG00000000753, EPlOGLG00000000793, EPlOGLG00000000826, EPlOGLG00000000981, EPlOGLG00000001121, EPlOGLG00000001154, EPlOGLG00000001168, EPlOGLG00000001171, EPlOGLG00000001271, EPlOGLG00000001272, EPlOGLG00000001303, EPlOGLG00000001357, EPlOGLG00000001490, EPlOGLG00000001508,
EPlOGLG00000001563, EPlOGLG00000001596, EPlOGLG00000001606, EPlOGLG00000001640, EPlOGLG00000001716, EPlOGLG00000001790, EPlOGLG00000001798, EPlOGLG00000001810, EPlOGLG00000001822, EPlOGLG00000001873, EPlOGLG00000001903, EPlOGLG00000001919, EPlOGLG00000001950, EPlOGLG00000001974, EPlOGLG00000001985, EPlOGLG00000002082, EPlOGLG00000002111, EPlOGLG00000002278, EPlOGLG00000002300, EPlOGLG00000002477, EPlOGLG00000002499, EPlOGLG00000002519, EPlOGLG00000002521, EPlOGLG00000002705, EPlOGLG00000002728,
EPlOGLG00000002900, EPlOGLG00000002920, EPlOGLG00000003008, EPlOGLG00000003073, EPlOGLG00000003074, EPlOGLG00000003075, EPlOGLG00000003120, EPlOGLG00000003139, EPlOGLG00000003149, EPlOGLG00000003164, EPlOGLG00000003695, EPlOGLG00000003764, EPlOGLG00000003817, EPlOGLG00000003837, EPlOGLG00000003897, EPlOGLG00000003904, EPlOGLG00000003948, EPlOGLG00000003994, EPlOGLG00000004037, EPlOGLG00000004049, EPlOGLG00000004098, EPlOGLG00000004280, EPlOGLG00000004436, EPlOGLG00000004437, EPlOGLG00000004450,
EPlOGLG00000004463, EPlOGLG00000004546, EPlOGLG00000004717, EPlOGLG00000004890, EPlOGLG00000004925, EPlOGLG00000005193, EPlOGLG00000005316, EPlOGLG00000005463, EPlOGLG00000005580, EPlOGLG00000005604, EPlOGLG00000005704, EPlOGLG00000005722, EPlOGLG00000005935, EPlOGLG00000006389, EPlOGLG00000006400, EPlOGLG00000006532, EPlOGLG00000006557, EPlOGLG00000006569, EPlOGLG00000006614, EPlOGLG00000006710, EPlOGLG00000006947, EPlOGLG00000006961, EPlOGLG00000007104, EPlOGLG00000007218, EPlOGLG00000007312,
EPlOGLG00000007356, EPlOGLG00000007410, EPlOGLG00000007744, EPlOGLG00000007835, EPlOGLG00000007902, EPlOGLG00000008094, EPlOGLG00000008161, EPlOGLG00000008190, EPlOGLG00000008410, EPlOGLG00000008487, EPlOGLG00000008870, EPlOGLG00000009007, EPlOGLG00000009041, EPlOGLG00000009091, EPlOGLG00000009152, EPlOGLG00000009352, EPlOGLG00000009356, EPlOGLG00000009479, EPlOGLG00000009540, EPlOGLG00000009636, EPlOGLG00000009767, EPlOGLG00000009939, EPlOGLG00000009996, EPlOGLG00000010156, EPlOGLG00000010263,
EPlOGLG00000010268, EPlOGLG00000010276, EPlOGLG00000010296, EPlOGLG00000010410, EPlOGLG00000010454, EPlOGLG00000010700, EPlOGLG00000010712, EPlOGLG00000010729, EPlOGLG00000010772, EPlOGLG00000010854, EPlOGLG00000010915, EPlOGLG00000010979, EPlOGLG00000011014, EPlOGLG00000011186, EPlOGLG00000011245, EPlOGLG00000011254, EPlOGLG00000011309, EPlOGLG00000011441, EPlOGLG00000011465, EPlOGLG00000011475, EPlOGLG00000011619, EPlOGLG00000011639, EPlOGLG00000011701, EPlOGLG00000011878, EPlOGLG00000011937,
EPlOGLG00000012012, EPlOGLG00000012013, EPlOGLG00000012072, EPlOGLG00000012280, EPlOGLG00000012301, EPlOGLG00000012318, EPlOGLG00000012322, EPlOGLG00000012333, EPlOGLG00000012340, EPlOGLG00000012352, EPlOGLG00000012353, EPlOGLG00000012389, EPlOGLG00000012435, EPlOGLG00000012446, EPlOGLG00000012489, EPlOGLG00000012499, EPlOGLG00000012520, EPlOGLG00000012560, EPlOGLG00000012612, EPlOGLG00000012623, EPlOGLG00000012633, EPlOGLG00000012644, EPlOGLG00000012652, EPlOGLG00000012655, EPlOGLG00000012686,
EPlOGLG00000012687, EPlOGLG00000012697, EPlOGLG00000012718, EPlOGLG00000012723, EPlOGLG00000012724, EPlOGLG00000012735, EPlOGLG00000012741, EPlOGLG00000012828, EPlOGLG00000012847, EPlOGLG00000012856, EPlOGLG00000012875, EPlOGLG00000012888, EPlOGLG00000012910, EPlOGLG00000012931, EPlOGLG00000012933, EPlOGLG00000012941, EPlOGLG00000012947, EPlOGLG00000013001, EPlOGLG00000013010, EPlOGLG00000013048, EPlOGLG00000013107, EPlOGLG00000013114, EPlOGLG00000013130, EPlOGLG00000013190, EPlOGLG00000013231,
EPlOGLG00000013234, EPlOGLG00000013281, EPlOGLG00000013303, EPlOGLG00000013343, EPlOGLG00000013346, EPlOGLG00000013354, EPlOGLG00000013380, EPlOGLG00000013391, EPlOGLG00000013400, EPlOGLG00000013454, EPlOGLG00000013465, EPlOGLG00000013475, EPlOGLG00000013515, EPlOGLG00000013516, EPlOGLG00000013586, EPlOGLG00000013597, EPlOGLG00000013631, EPlOGLG00000013642, EPlOGLG00000013646, EPlOGLG00000013651, EPlOGLG00000013652, EPlOGLG00000013672, EPlOGLG00000013683, EPlOGLG00000013700, EPlOGLG00000013715,
EPlOGLG00000013736, EPlOGLG00000013773, EPlOGLG00000013908, EPlOGLG00000013911, EPlOGLG00000013912, EPlOGLG00000013975, EPlOGLG00000014101, EPlOGLG00000014261, EPlOGLG00000014413, EPlOGLG00000014514, EPlOGLG00000014519, EPlOGLG00000014847, EPlOGLG00000014856, EPlOGLG00000014874, EPlOGLG00000014915, EPlOGLG00000014950, EPlOGLG00000014981, EPlOGLG00000015047, EPlOGLG00000015133, EPlOGLG00000015152, EPlOGLG00000015154, EPlOGLG00000015168, EPlOGLG00000015190, EPlOGLG00000015255, EPlOGLG00000015320,
EPlOGLG00000015357, EPlOGLG00000015444, EPlOGLG00000015500, EPlOGLG00000015591, EPlOGLG00000015612, EPlOGLG00000015731, EPlOGLG00000015779, EPlOGLG00000015807, EPlOGLG00000015816, EPlOGLG00000015859, EPlOGLG00000015865, EPlOGLG00000015939, EPlOGLG00000016013, EPlOGLG00000016022, EPlOGLG00000016065, EPlOGLG00000016080, EPlOGLG00000016152, EPlOGLG00000016157, EPlOGLG00000016163, EPlOGLG00000016177, EPlOGLG00000016272, EPlOGLG00000016345, EPlOGLG00000016375, EPlOGLG00000016424, EPlOGLG00000016441,
EPlOGLG00000016459, EPlOGLG00000016605, EPlOGLG00000016644, EPlOGLG00000016677, EPlOGLG00000016703, EPlOGLG00000016746, EPlOGLG00000016800, EPlOGLG00000016847, EPlOGLG00000016849, EPlOGLG00000016939, EPlOGLG00000017089, EPlOGLG00000017177, EPlOGLG00000017230, EPlOGLG00000017257, EPlOGLG00000017303, EPlOGLG00000017388, EPlOGLG00000017393, EPlOGLG00000017493, EPlOGLG00000017589, EPlOGLG00000017670, EPlOGLG00000017801, EPlOGLG00000017829, EPlOGLG00000017847, EPlOGLG00000017849, EPlOGLG00000017908,
EPlOGLG00000017964, EPlOGLG00000017994, EPlOGLG00000018164, EPlOGLG00000018377, EPlOGLG00000018455, EPlOGLG00000018465, EPlOGLG00000018494, EPlOGLG00000018520, EPlOGLG00000018534, EPlOGLG00000018569, EPlOGLG00000018585, EPlOGLG00000018612, EPlOGLG00000018617, EPlOGLG00000018631, EPlOGLG00000018632, EPlOGLG00000018709, EPlOGLG00000018799, EPlOGLG00000018819, EPlOGLG00000018857, EPlOGLG00000019004, EPlOGLG00000019072, EPlOGLG00000019092, EPlOGLG00000019167, EPlOGLG00000019173, EPlOGLG00000019214,
EPlOGLG00000019278, EPlOGLG00000019389, EPlOGLG00000019414, EPlOGLG00000019452, EPlOGLG00000019480, EPlOGLG00000019615, EPlOGLG00000019704, EPlOGLG00000019791, EPlOGLG00000019875, EPlOGLG00000019940, EPlOGLG00000019962, EPlOGLG00000019968, EPlOGLG00000019977, EPlOGLG00000019992, EPlOGLG00000020014, EPlOGLG00000020017, EPlOGLG00000020054, EPlOGLG00000020059, EPlOGLG00000020060, EPlOGLG00000020099, EPlOGLG00000020107, EPlOGLG00000020113, EPlOGLG00000020121, EPlOGLG00000020160, EPlOGLG00000020170,
EPlOGLG00000020188, EPlOGLG00000020192, EPlOGLG00000020203, EPlOGLG00000020208, EPlOGLG00000020216, EPlOGLG00000020217, EPlOGLG00000020221, EPlOGLG00000020248, EPlOGLG00000020260, EPlOGLG00000020285, EPlOGLG00000020286, EPlOGLG00000020296, EPlOGLG00000020302, EPlOGLG00000020315, EPlOGLG00000020324, EPlOGLG00000020343, EPlOGLG00000020402, EPlOGLG00000020417, EPlOGLG00000020418, EPlOGLG00000020433, EPlOGLG00000020482, EPlOGLG00000020518, EPlOGLG00000020563, EPlOGLG00000020591, EPlOGLG00000020592,
EPlOGLG00000020648, EPlOGLG00000020837, EPlOGLG00000020942, EPlOGLG00000021012, EPlOGLG00000021144, EPlOGLG00000021147, EPlOGLG00000021154, EPlOGLG00000021157, EPlOGLG00000021239, EPlOGLG00000021277, EPlOGLG00000021351, EPlOGLG00000021406, EPlOGLG00000021416, EPlOGLG00000021435, EPlOGLG00000021546, EPlOGLG00000021625, EPlOGLG00000021651, EPlOGLG00000021683, EPlOGLG00000021723, EPlOGLG00000021886, EPlOGLG00000021946, EPlOGLG00000022039, EPlOGLG00000022066, EPlOGLG00000022080, EPlOGLG00000022100,
EPlOGLG00000022260, EPlOGLG00000022633, EPlOGLG00000022879, EPlOGLG00000023040, EPlOGLG00000023067, EPlOGLG00000023140, EPlOGLG00000023190, EPlOGLG00000023444, EPlOGLG00000023465, EPlOGLG00000023799, EPlOGLG00000023903, EPlOGLG00000023916, EPlOGLG00000023920, EPlOGLG00000023971, EPlOGLG00000024012, EPlOGLG00000024053, EPlOGLG00000024162, EPlOGLG00000024177, EPlOGLG00000024308, EPlOGLG00000024466, EPlOGLG00000024476, EPlOGLG00000024544, EPlOGLG00000024561, EPlOGLG00000024573, EPlOGLG00000024619,
EPlOGLG00000024802, EPlOGLG00000024913, EPlOGLG00000024954, EPlOGLG00000024959, EPlOGLG00000024960, EPlOGLG00000025010, EPlOGLG00000025136, EPlOGLG00000025143, EPlOGLG00000025241, EPlOGLG00000025256, EPlOGLG00000025266, EPlOGLG00000025278, EPlOGLG00000025279, EPlOGLG00000025283, EPlOGLG00000025348, EPlOGLG00000025372, EPlOGLG00000025388, EPlOGLG00000025469, EPlOGLG00000025492, EPlOGLG00000025571, EPlOGLG00000025585, EPlOGLG00000025586, EPlOGLG00000025597, EPlOGLG00000025860, EPlOGLG00000025862,
EPlOGLG00000025955, EPlOGLG00000025994, EPlOGLG00000025995, EPlOGLG00000026065, EPlOGLG00000026115, EPlOGLG00000026206, EPlOGLG00000026239, EPlOGLG00000026279, EPlOGLG00000026311, EPlOGLG00000026718, EPlOGLG00000026806, EPlOGLG00000026821, EPlOGLG00000026883, EPlOGLG00000026936, EPlOGLG00000026971, EPlOGLG00000026977, EPlOGLG00000027055, EPlOGLG00000027057, EPlOGLG00000027070, EPlOGLG00000027071, EPlOGLG00000027075, EPlOGLG00000027127, EPlOGLG00000027221, EPlOGLG00000027234, EPlOGLG00000027266,
EPlOGLG00000027309, EPlOGLG00000027492, EPlOGLG00000027508, EPlOGLG00000027521, EPlOGLG00000027656, EPlOGLG00000027688, EPlOGLG00000027749, EPlOGLG00000027767, EPlOGLG00000027770, EPlOGLG00000027830, EPlOGLG00000027836, EPlOGLG00000028002, EPlOGLG00000028025, EPlOGLG00000028051, EPlOGLG00000028084, EPlOGLG00000028161, EPlOGLG00000028475, EPlOGLG00000028502, EPlOGLG00000028508, EPlOGLG00000028566, EPlOGLG00000028568, EPlOGLG00000028570, EPlOGLG00000028607, EPlOGLG00000028608, EPlOGLG00000028625,
EPlOGLG00000028630, EPlOGLG00000028638, EPlOGLG00000028644, EPlOGLG00000028649, EPlOGLG00000028653, EPlOGLG00000028740, EPlOGLG00000028767, EPlOGLG00000028889, EPlOGLG00000028909, EPlOGLG00000029179, EPlOGLG00000029188, EPlOGLG00000029386, EPlOGLG00000029392, EPlOGLG00000029426, EPlOGLG00000029427, EPlOGLG00000029429, EPlOGLG00000029432, EPlOGLG00000029441, EPlOGLG00000029448, EPlOGLG00000029488, EPlOGLG00000029511, EPlOGLG00000029556, EPlOGLG00000029570, EPlOGLG00000029580, EPlOGLG00000029622,
EPlOGLG00000029623, EPlOGLG00000029624, EPlOGLG00000029654, EPlOGLG00000029767, EPlOGLG00000029781, EPlOGLG00000029801, EPlOGLG00000029856, EPlOGLG00000029912, EPlOGLG00000029978, EPlOGLG00000029987, EPlOGLG00000030054, EPlOGLG00000030099, EPlOGLG00000030120, EPlOGLG00000030128, EPlOGLG00000030176, EPlOGLG00000030181, EPlOGLG00000030250, EPlOGLG00000030311, EPlOGLG00000030452, EPlOGLG00000030454, EPlOGLG00000030455, EPlOGLG00000030461, EPlOGLG00000030464, EPlOGLG00000030465, EPlOGLG00000030467,
EPlOGLG00000030468, EPlOGLG00000030469, EPlOGLG00000030540, EPlOGLG00000030622, EPlOGLG00000030637, EPlOGLG00000030673, EPlOGLG00000030734, EPlOGLG00000030799, EPlOGLG00000030829, EPlOGLG00000030943, EPlOGLG00000030966, EPlOGLG00000030995, EPlOGLG00000031077, EPlOGLG00000031117, EPlOGLG00000031222, EPlOGLG00000031332, EPlOGLG00000031339, EPlOGLG00000031343, EPlOGLG00000031368, EPlOGLG00000031390, EPlOGLG00000031396, EPlOGLG00000031402, EPlOGLG00000031404, EPlOGLG00000031428, EPlOGLG00000031447,
EPlOGLG00000031467, EPlOGLG00000031475, EPlOGLG00000031495, EPlOGLG00000031546, EPlOGLG00000031572, EPlOGLG00000031662, EPlOGLG00000031679, EPlOGLG00000031703, EPlOGLG00000031709, EPlOGLG00000031741, EPlOGLG00000031781, EPlOGLG00000031841, EPlOGLG00000032121, EPlOGLG00000032205, EPlOGLG00000032216, EPlOGLG00000032222, EPlOGLG00000032225, EPlOGLG00000032226, EPlOGLG00000032228, EPlOGLG00000032230, EPlOGLG00000032252, EPlOGLG00000032260, EPlOGLG00000032285, EPlOGLG00000032321, EPlOGLG00000032324,
EPlOGLG00000032334, EPlOGLG00000032341, EPlOGLG00000032396, EPlOGLG00000032652, EPlOGLG00000032653, EPlOGLG00000032658, EPlOGLG00000032705, EPlOGLG00000032721, EPlOGLG00000032725, EPlOGLG00000032733, EPlOGLG00000032740, EPlOGLG00000032747, EPlOGLG00000032748, EPlOGLG00000032770, EPlOGLG00000032799, EPlOGLG00000032800, EPlOGLG00000032806, EPlOGLG00000032851, EPlOGLG00000033020, EPlOGLG00000033063, EPlOGLG00000033225, EPlOGLG00000033232, EPlOGLG00000033307, EPlOGLG00000033309, EPlOGLG00000033363,
EPlOGLG00000033369, EPlOGLG00000033456, EPlOGLG00000033565, EPlOGLG00000033594, EPlOGLG00000033595, EPlOGLG00000033606, EPlOGLG00000033613, EPlOGLG00000033616, EPlOGLG00000033657, EPlOGLG00000033661, EPlOGLG00000033686, EPlOGLG00000033691, EPlOGLG00000033718, EPlOGLG00000033719, EPlOGLG00000033755, EPlOGLG00000033776, EPlOGLG00000033787, EPlOGLG00000033789, EPlOGLG00000033790, EPlOGLG00000033799, EPlOGLG00000033821, EPlOGLG00000033845, EPlOGLG00000033853, EPlOGLG00000033886, EPlOGLG00000033921,
EPlOGLG00000033944, EPlOGLG00000033964, EPlOGLG00000033982, EPlOGLG00000034060, EPlOGLG00000034078, EPlOGLG00000034116, EPlOGLG00000034123, EPlOGLG00000034129, EPlOGLG00000034145, EPlOGLG00000034158, EPlOGLG00000034190, EPlOGLG00000034221, EPlOGLG00000034297, EPlOGLG00000034302, EPlOGLG00000034326, EPlOGLG00000034372, EPlOGLG00000034405, EPlOGLG00000034442, EPlOGLG00000034450, EPlOGLG00000034484, EPlOGLG00000034486, EPlOGLG00000034522, EPlOGLG00000034559, EPlOGLG00000034561, EPlOGLG00000034563,
EPlOGLG00000034567, EPlOGLG00000034587, EPlOGLG00000034613, EPlOGLG00000034670, EPlOGLG00000034790, EPlOGLG00000035048, EPlOGLG00000035250, EPlOGLG00000035481, EPlOGLG00000035503, EPlOGLG00000035516, EPlOGLG00000035551, EPlOGLG00000035719, EPlOGLG00000035739, EPlOGLG00000035834, EPlOGLG00000035843, EPlOGLG00000035844, EPlOGLG00000035853, EPlOGLG00000035858, EPlOGLG00000035861, EPlOGLG00000035862, EPlOGLG00000035875, EPlOGLG00000035878, EPlOGLG00000035886, EPlOGLG00000035893, EPlOGLG00000035912,
EPlOGLG00000035941, EPlOGLG00000035951, EPlOGLG00000036011, EPlOGLG00000036215, EPlOGLG00000036386, EPlOGLG00000036396, EPlOGLG00000036397, EPlOGLG00000036411, EPlOGLG00000036426, EPlOGLG00000036617, EPlOGLG00000036769, EPlOGLG00000036844, EPlOGLG00000036893, EPlOGLG00000036979, EPlOGLG00000037203, EPlOGLG00000037280, EPlOGLG00000037420, EPlOGLG00000037468, EPlOGLG00000037469, EPlOGLG00000037541, EPlOGLG00000037562, EPlOGLG00000037577, EPlOGLG00000037583, EPlOGLG00000037655, EPlOGLG00000037711,
EPlOGLG00000037873, EPlOGLG00000037918, EPlOGLG00000037935, EPlOGLG00000038031, EPlOGLG00000038033, EPlOGLG00000038169, EPlOGLG00000038171, EPlOGLG00000038191, EPlOGLG00000038206, EPlOGLG00000038305, EPlOGLG00000038382, EPlOGLG00000038449, EPlOGLG00000038452, EPlOGLG00000038498, EPlOGLG00000038507, EPlOGLG00000038508, EPlOGLG00000038542, EPlOGLG00000038649, EPlOGLG00000038651, EPlOGLG00000038675, EPlOGLG00000038886, EPlOGLG00000039223, EPlOGLG00000039238, EPlOGLG00000039240, EPlOGLG00000039318,
EPlOGLG00000039497, EPlOGLG00000039518, EPlOGLG00000039608, EPlOGLG00000039623, EPlOGLG00000039654, EPlOGLG00000039828, EPlOGLG00000039835, EPlOGLG00000039887, EPlOGLG00000039899, EPlOGLG00000039928, EPlOGLG00000040071, EPlOGLG00000040088, EPlOGLG00000040258, EPlOGLG00000040406, EPlOGLG00000040463, EPlOGLG00000040607, EPlOGLG00000040624, EPlOGLG00000040656, EPlOGLG00000040696, EPlOGLG00000040910, EPlOGLG00000040951, EPlOGLG00000040971, EPlOGLG00000040973, EPlOGLG00000041013, EPlOGLG00000041016,
EPlOGLG00000041024, EPlOGLG00000041055, EPlOGLG00000041077, EPlOGLG00000041085, EPlOGLG00000041096, EPlOGLG00000041120, EPlOGLG00000041142, EPlOGLG00000041172, MED20, Ogl12g0041P16_9, ORGLA01G0000200, ORGLA01G0003400, ORGLA01G0006000, ORGLA01G0010000, ORGLA01G0013000, ORGLA01G0014800, ORGLA01G0015300, ORGLA01G0016800, ORGLA01G0020800, ORGLA01G0021100, ORGLA01G0028400, ORGLA01G0030200, ORGLA01G0031700, ORGLA01G0032800, ORGLA01G0032900,
ORGLA01G0038000, ORGLA01G0039800, ORGLA01G0040400, ORGLA01G0041800, ORGLA01G0042300, ORGLA01G0044400, ORGLA01G0045200, ORGLA01G0045800, ORGLA01G0049900, ORGLA01G0050800, ORGLA01G0052800, ORGLA01G0056400, ORGLA01G0060000, ORGLA01G0061700, ORGLA01G0062000, ORGLA01G0065600, ORGLA01G0067500, ORGLA01G0069500, ORGLA01G0069600, ORGLA01G0070600, ORGLA01G0077300, ORGLA01G0077500, ORGLA01G0080200, ORGLA01G0087900, ORGLA01G0090100,
ORGLA01G0091000, ORGLA01G0092200, ORGLA01G0094800, ORGLA01G0100000, ORGLA01G0100700, ORGLA01G0103900, ORGLA01G0104200, ORGLA01G0107000, ORGLA01G0110100, ORGLA01G0113300, ORGLA01G0114400, ORGLA01G0114600, ORGLA01G0117300, ORGLA01G0117700, ORGLA01G0119200, ORGLA01G0121800, ORGLA01G0126000, ORGLA01G0130600, ORGLA01G0131200, ORGLA01G0131300, ORGLA01G0134200, ORGLA01G0137200, ORGLA01G0138300, ORGLA01G0138900, ORGLA01G0141400,
ORGLA01G0148000, ORGLA01G0153400, ORGLA01G0154500, ORGLA01G0154900, ORGLA01G0158500, ORGLA01G0164000, ORGLA01G0164900, ORGLA01G0165300, ORGLA01G0166300, ORGLA01G0168000, ORGLA01G0168100, ORGLA01G0168500, ORGLA01G0169400, ORGLA01G0178900, ORGLA01G0181400, ORGLA01G0185100, ORGLA01G0185700, ORGLA01G0185900, ORGLA01G0186000, ORGLA01G0187200, ORGLA01G0187600, ORGLA01G0191000, ORGLA01G0192400, ORGLA01G0192900, ORGLA01G0201900,
ORGLA01G0203500, ORGLA01G0209100, ORGLA01G0210800, ORGLA01G0213000, ORGLA01G0216000, ORGLA01G0221700, ORGLA01G0224700, ORGLA01G0226600, ORGLA01G0226700, ORGLA01G0227200, ORGLA01G0230800, ORGLA01G0231100, ORGLA01G0232600, ORGLA01G0234300, ORGLA01G0235400, ORGLA01G0235900, ORGLA01G0237800, ORGLA01G0238200, ORGLA01G0239000, ORGLA01G0240800, ORGLA01G0243300, ORGLA01G0249600, ORGLA01G0250300, ORGLA01G0250500, ORGLA01G0252000,
ORGLA01G0252900, ORGLA01G0255400, ORGLA01G0259200, ORGLA01G0259300, ORGLA01G0261800, ORGLA01G0263000, ORGLA01G0267300, ORGLA01G0268100, ORGLA01G0272300, ORGLA01G0282300, ORGLA01G0282600, ORGLA01G0282700, ORGLA01G0285900, ORGLA01G0287700, ORGLA01G0287800, ORGLA01G0291900, ORGLA01G0292100, ORGLA01G0292300, ORGLA01G0295300, ORGLA01G0296200, ORGLA01G0299000, ORGLA01G0299500, ORGLA01G0300400, ORGLA01G0301100, ORGLA01G0304000,
ORGLA01G0304600, ORGLA01G0305000, ORGLA01G0308600, ORGLA01G0310100, ORGLA01G0312800, ORGLA01G0314600, ORGLA01G0315300, ORGLA01G0316600, ORGLA01G0318300, ORGLA01G0319600, ORGLA01G0320000, ORGLA01G0326100, ORGLA01G0328300, ORGLA01G0331100, ORGLA01G0331700, ORGLA01G0332600, ORGLA01G0334200, ORGLA01G0335400, ORGLA01G0336900, ORGLA01G0337800, ORGLA01G0345900, ORGLA01G0349600, ORGLA01G0351100, ORGLA01G0352000, ORGLA01G0353600,
ORGLA01G0353700, ORGLA01G0357300, ORGLA01G0359800, ORGLA01G0360000, ORGLA01G0360700, ORGLA01G0362300, ORGLA01G0364200, ORGLA01G0365500, ORGLA01G0367100, ORGLA01G0369900, ORGLA01G0378700, ORGLA01G0379100, ORGLA01G0380000, ORGLA01G0380700, ORGLA01G0381200, ORGLA01G0385000, ORGLA01G0388400, ORGLA01G0390600, ORGLA01G0390900, ORGLA01G0392000, ORGLA01G0393100, ORGLA01G0394100, ORGLA01G0395700, ORGLA01G0401100, ORGLA01G0402700,
ORGLA01G0406800, ORGLA01G0409300, ORGLA01G0410900, ORGLA01G0411200, ORGLA01G0411700, ORGLA01G0413100, ORGLA02G0003800, ORGLA02G0005000, ORGLA02G0005700, ORGLA02G0006600, ORGLA02G0007100, ORGLA02G0007300, ORGLA02G0013400, ORGLA02G0018000, ORGLA02G0018100, ORGLA02G0019400, ORGLA02G0021200, ORGLA02G0022400, ORGLA02G0024400, ORGLA02G0025500, ORGLA02G0026900, ORGLA02G0027200, ORGLA02G0028100, ORGLA02G0029700, ORGLA02G0046300,
ORGLA02G0046400, ORGLA02G0047700, ORGLA02G0048200, ORGLA02G0048900, ORGLA02G0049300, ORGLA02G0050500, ORGLA02G0052000, ORGLA02G0057700, ORGLA02G0058500, ORGLA02G0060300, ORGLA02G0060400, ORGLA02G0062500, ORGLA02G0063200, ORGLA02G0064400, ORGLA02G0065700, ORGLA02G0069900, ORGLA02G0070100, ORGLA02G0077200, ORGLA02G0077700, ORGLA02G0080100, ORGLA02G0080600, ORGLA02G0080700, ORGLA02G0081100, ORGLA02G0083400, ORGLA02G0085700,
ORGLA02G0089100, ORGLA02G0090100, ORGLA02G0092100, ORGLA02G0094200, ORGLA02G0095400, ORGLA02G0095700, ORGLA02G0097100, ORGLA02G0100400, ORGLA02G0102100, ORGLA02G0103700, ORGLA02G0104800, ORGLA02G0106600, ORGLA02G0107100, ORGLA02G0108900, ORGLA02G0113500, ORGLA02G0114200, ORGLA02G0118900, ORGLA02G0127300, ORGLA02G0132100, ORGLA02G0132200, ORGLA02G0134200, ORGLA02G0137900, ORGLA02G0142900, ORGLA02G0145300, ORGLA02G0149500,
ORGLA02G0157600, ORGLA02G0164300, ORGLA02G0164400, ORGLA02G0164900, ORGLA02G0173900, ORGLA02G0176500, ORGLA02G0177100, ORGLA02G0179300, ORGLA02G0180100, ORGLA02G0186400, ORGLA02G0190400, ORGLA02G0192500, ORGLA02G0192700, ORGLA02G0209500, ORGLA02G0210500, ORGLA02G0212000, ORGLA02G0212600, ORGLA02G0223700, ORGLA02G0225600, ORGLA02G0227600, ORGLA02G0232200, ORGLA02G0232600, ORGLA02G0236000, ORGLA02G0237000, ORGLA02G0237200,
ORGLA02G0239400, ORGLA02G0239600, ORGLA02G0240100, ORGLA02G0241500, ORGLA02G0243500, ORGLA02G0244100, ORGLA02G0250500, ORGLA02G0250600, ORGLA02G0253400, ORGLA02G0258600, ORGLA02G0260100, ORGLA02G0260900, ORGLA02G0264300, ORGLA02G0265500, ORGLA02G0267500, ORGLA02G0267700, ORGLA02G0269300, ORGLA02G0272900, ORGLA02G0275300, ORGLA02G0280800, ORGLA02G0280900, ORGLA02G0288500, ORGLA02G0290200, ORGLA02G0290700, ORGLA02G0290800
